Organism: Zea mays Tzi8
Source: MaizeGDB_E2P2_Tzi8 E2P2 pathway table (computationally predicted pathway/genome database)

Steps:
1. 4-aminobutanoate + 2-oxoglutarate => succinate semialdehyde + L-glutamate (EC 2.6.1.19)
   enzyme: 4-aminobutyrate--2-oxoglutarate transaminase, encoded by Zm00042ab004240, Zm00042ab028710, Zm00042ab071970, Zm00042ab134010, Zm00042ab177030, Zm00042ab195030, Zm00042ab201030, Zm00042ab354410, Zm00042ab355090, Zm00042ab437670, Zm00042ab451690, Zm00042ab458370
2. succinate semialdehyde + H2O + NAD+ => succinate + NADH + 2 H+ (EC 1.2.1.24)
   enzyme: succinate-semialdehyde dehydrogenase (NAD(+)), encoded by Zm00042ab189520, Zm00042ab215940, Zm00042ab243150

Genes (15): Zm00042ab004240, Zm00042ab028710, Zm00042ab071970, Zm00042ab134010, Zm00042ab177030, Zm00042ab195030, Zm00042ab201030, Zm00042ab354410, Zm00042ab355090, Zm00042ab437670, Zm00042ab451690, Zm00042ab458370, Zm00042ab189520, Zm00042ab215940, Zm00042ab243150

This is the pathway 4-aminobutanoate degradation I

Identifier: PWY-6535
Synonyms: γ-amino-butyrate shunt; GABA degradation; 4-aminobutyrate degradation I; 4-aminobutanoic acid degradation I
Pathway class: 4-Aminobutanoate Degradation
Linked pathways: 4-aminobutanoate -> putrescine degradation I -> putrescine degradation II; succinate -> TCA cycle I (prokaryotic)
Evidence in the reference record: experimental

Summary (from the reference record of this pathway):
General Background 4-aminobutanoate (GABA) is the major inhibitory neurotransmitter in the mammalian brain. Recent findings suggest that GABA has a role as a signal molecule in plants as well [PMID 15003233]. In animals and plants GABA is produced by the cytosolic enzyme glutamate decarboxylase. The most common path for GABA degradation involves transamination to succinate semialdehyde, followed by oxidation to succinate. Diiferent variants of both enzymes are known. The amino-group acceptor for the transamination can be either 2-oxoglutarate (e.g. in mammalian brain [PMID 13044808]) or pyruvate (e.g. in the plant Arabidopsis thaliana ler ). Different variants of the second enzyme, succinate semialdehyde dehydrogenase, were shown to possess different cofactor requirement, for either NAD+, NADP+, or NAD(P)+. The action of glutamate decarboxylase, γ-aminobutyrate aminotransferase and succinate semialdehyde dehydrogenase, combined, defines a short pathway known as the "GABA shunt", since it can channel glutamate into the TCA cycle I (prokaryotic), bypassing two steps of that cycle. While there is no evidence for a special role for GABA in bacteria, the capabillity to degrade it exists in many strains. GABA is present in the environment as a product of plant and animal tissue decay, and many bacteria can synthesize GABA as an intermediate in the degradation of putrescine (see putrescine degradation). The first indication for a bacterial pathway for GABA degradation was found in Pseudomonas fluorescens [PMID 13654294, 13654295]. While some organisms, like Pseudomonas fluorescens, can grow on GABA as the sole carbon and nitrogen source, others, such as Bacillus subtilis, can grow on it only as a nitrogen source [PMID 8951816, 12123465]. About This Pathway This variant of the pathway includes a 2-oxoglutarate-dependent 4-aminobutyrate transaminase and an NAD+-dependent dehydrogenase. This combination of enzymes has been documented in bacteria and animals and in some plants. The transaminase found in animals and bacteria utilizes 2-oxoglutarate (e.g. in mammalian brain [PMID 13044808]). While this form of enzyme appears to be a minor form in plants, studies of ripening tomatoes have shown that in this plant 2-oxoglutarate-dependent activity is significantly higher (4200 times) than pyruvate-dependent activity [PMID 18713763]. Regarding the hydrogenase, NAD-specific variant have been studied from many bacteria, fungi, plants and animals [PMID 6995433, 18713763, 3190233].
